MapMan bin: Protein modification > phosphorylation > TKL protein kinase superfamily > protein kinase (Extensin)
Species: Trifolium pratense
Database: MapMan bin assignment (PLAZA 5.0)
Identifier: 18.4.1.18
Parent bin: Protein modification > phosphorylation > TKL protein kinase superfamily

Genes assigned to this bin (5):
- TPR.G4033
- TPR.G22791
- TPR.G23845
- TPR.G30861
- TPR.G9474
